Pathway: Efferocytosis - Thamnophis sirtalis (common garter snake)
KEGG pathway tsr04148
Organism: Thamnophis sirtalis (common garter snake) (Eukaryotes > Animals > Reptiles > Squamata)
Derived from the reference map by orthology, which does not show that the pathway is active here.
Only part of this genome's gene assignments is listed here.
Class: Cellular Processes > Transport and catabolism

## Interactions and regulation (reference wiring, genes placed by orthology)
- Key: -> activation, -| inhibition, => induced expression, =| repressed expression, --- binding, -+- dissociation, ..> indirect effect, -/- lost interaction, ... state change.
- CASP3 -> XKR9 group (XKR9, XKR4, XKR7, XKR6)
- CASP3 -| ATP8A1 group (ATP8A1, ATP8A2, ATP11A, ATP11B)
- XKR9 group --- BSG
- XKR9 group ... Phosphatidylserine
- Phosphatidylserine --- GAS6; PROS1; STAB1/STAB2
- GAS6 --- MERTK; AXL; TYRO3
- MERTK -> MAPK3/MAPK1 (indirect effect)
- MAPK3/MAPK1 => PTGS2; ATP2A1/106554675 [ATP2A] (indirect effect)
- PTGS2 -> Prostaglandin E2 (indirect effect)
- Prostaglandin E2 -> PTGER2/PTGER4
- PTGER2/PTGER4 -> CREB1 (indirect effect)
- CREB1 => TGFB1
- ATP2A1/106554675 [ATP2A] -| CAMK2G group (CAMK2G, CAMK2B, CAMK2A, CAMK2D) (indirect effect)
- CAMK2G group phosphorylates MAPK14 group (MAPK14, MAPK13, MAPK12, MAPK11)
- MAPK14 group phosphorylates MAPKAPK2
- MAPKAPK2 ... ALOX5 (phosphorylation)
- AXL --- ELMO1
- ELMO1 --- DOCK1
- DOCK1 -> RAC1/RAC3
- RAC1/RAC3 -> ABCA1
- TYRO3 --- ELMO1
- PROS1 --- MERTK; TYRO3
- STAB1/STAB2 --- GULP1
- GULP1 -> RAC1/RAC3
- ATP8A1 group --- CDC50B/CDC50A
- ATP8A1 group ... Phosphatidylserine
- ATP --- P2RY6/P2RY12/106551919 [P2RY2]
- UTP --- P2RY6/P2RY12/106551919 [P2RY2]
- Sphingosine 1-phosphate --- S1PR1
- S1PR1 -> NFATC2/NFATC1/NFATC3
- NFATC2/NFATC1/NFATC3 => HIF1A/ARNT
- HIF1A/ARNT => EPO
- EPO --- EPOR
- EPOR -> JAK2
- JAK2 phosphorylates MAPK3/MAPK1
- MAPK3/MAPK1 -> CEBPB
- CEBPB => PPARG
- PPARG --- RXRA
- PPARG => MERTK; GAS6
- CX3CL1 --- CX3CR1
- CX3CR1 => MERTK (indirect effect)
- ANO6 group (ANO6, ANO4, ANO5, ANO7, ANO9, 106552282 [ANO7]) ... Phosphatidylserine
- CALR/106546453 [CALR] --- LRP1; C1QB/C1QA
- C1QB/C1QA --- LRP1; SCARF1
- LRP1 --- GULP1
- SCARF1 --- GULP1
- CD47 --- 106546594 [SIRPA_B1_G]/106554146 [SIRPA_B1_G]/106556100 [SIRPA_B1_G]
- 106546594 [SIRPA_B1_G]/106554146 [SIRPA_B1_G]/106556100 [SIRPA_B1_G] -> PTPN6; PTPN11/106556002 [PTPN11]; PECAM1
- PECAM1 -> PTPN6
- PECAM1 --- PECAM1
- ITGAV --- ITGB3/ITGB5
- ADAM10 -| MERTK
- MEGF11/MEGF10 --- C1QB/C1QA; GULP1
- MAP2K1/MAP2K2 phosphorylates MAPK3/MAPK1
- BCAR1 --- CRK/CRKL/106546560 [CRK]
- CRK/CRKL/106546560 [CRK] -> DOCK1 (binding/association)
- RAB5A/RAB5C --- TGFBRAP1 group (TGFBRAP1, VPS8, VPS11, VPS16, VPS18, VPS33A)
- S-Adenosyl-L-methionine -> DNMT3A
- DNMT3A -| DUSP7 group (DUSP7, DUSP2, DUSP5, DUSP8, DUSP4, DUSP16) (indirect effect)
- DUSP7 group -| MAPK3/MAPK1
- NAD+ -> SIRT1
- SIRT1 -> PBX1
- PBX1 => IL10
- SLC66A1L/SLC66A1 ... L-Arginine
- VPS11 group (VPS11, VPS16, VPS18, VPS33A, VPS39, VPS41) --- RAB9A/RAB7A/RAB7B
- 106540440 [LIPA]/106543862 [LIPA] -> NR1H3/NR1H2; PPARG
- NR1H3/NR1H2 => ABCA1; TGFB1
- PLA2G15 -> PPARG

## Genes
- UQCRFS1 (106541302): ubiquinol-cytochrome c reductase iron-sulfur subunit [K00411; EC 7.1.1.8]
- ALOX5 (106553343): arachidonate 5-lipoxygenase [K00461; EC 1.13.11.34]
- 106540440: lysosomal acid lipase/cholesteryl ester hydrolase [K01052; EC 3.1.1.13]
- 106543862: lysosomal acid lipase/cholesteryl ester hydrolase [K01052; EC 3.1.1.13]
- ARG2 (106544498): arginase [K01476; EC 3.5.3.1]
- ODC1 (106556398): ornithine decarboxylase [K01581; EC 4.1.1.17]
- CASP3 (106539846): caspase 3 [K02187; EC 3.4.22.56]
- PANX1 (106554133): pannexin-1 [K03443]
- PROS1 (106543228): protein S [K03908]
- C1QB (106540987): complement C1q subcomponent subunit B [K03987]
- C1QA (106540986): complement C1q subcomponent subunit C [K03988]
- CX3CR1 (106537758): CX3C chemokine receptor 1 [K04192]
- PTGER2 (106537824): prostaglandin E receptor 2 [K04259]
- PTGER4 (106540984): prostaglandin E receptor 4 [K04261]
- 106551919: P2Y purinoceptor 2 [K04269]
- P2RY6 (106548286): P2Y purinoceptor 6 [K04272]
- S1PR1 (106544093): sphingosine 1-phosphate receptor 1 [K04288]
- P2RY12 (106554403): P2Y purinoceptor 12 [K04298]
- MAP2K1 (106549118): dual specificity mitogen-activated protein kinase kinase 1 [K04368; EC 2.7.12.2]
- MAP2K2 (106555305): dual specificity mitogen-activated protein kinase kinase 2 [K04369; EC 2.7.12.2]
- MAPK3 (106539801): mitogen-activated protein kinase 1-like [K04371; EC 2.7.11.24]
- MAPK1 (106554657): mitogen-activated protein kinase 1 [K04371; EC 2.7.11.24]
- RAC1 (106538277): ras-related C3 botulinum toxin substrate 1 [K04392]
- RAC3 (106551143): ras-related C3 botulinum toxin substrate 3 [K04392]
- CASP7 (106545868): caspase 7 [K04397; EC 3.4.22.60]
- 106555302: caspase 7 [K04397; EC 3.4.22.60]
- CRK (106543399): adapter molecule crk [K04438]
- 106546560: C-crk adapter molecule crk [K04438]
- CRKL (106554137): crk-like protein [K04438]
- MAPK14 (106539166): mitogen-activated protein kinase 14 isoform X1 [K04441; EC 2.7.11.24]
- MAPK13 (106539167): mitogen-activated protein kinase 13 [K04441; EC 2.7.11.24]
- MAPK12 (106539876): mitogen-activated protein kinase 12 isoform X1 [K04441; EC 2.7.11.24]
- MAPK11 (106556039): mitogen-activated protein kinase 11-like [K04441; EC 2.7.11.24]
- MAPKAPK2 (106544613): MAP kinase-activated protein kinase 2 [K04443; EC 2.7.11.1]
- NFATC1 (106541363): nuclear factor of activated T-cells, cytoplasmic 1 [K04446]
- NFATC1 (106553775): nuclear factor of activated T-cells, cytoplasmic 1-like [K04446]
- JAK2 (106545685): LOW QUALITY PROTEIN: tyrosine-protein kinase JAK2 [K04447; EC 2.7.10.2]
- DUSP7 (106542519): dual specificity protein phosphatase [K04459; EC 3.1.3.16, 3.1.3.48]
- DUSP2 (106544474): dual specificity protein phosphatase [K04459; EC 3.1.3.16, 3.1.3.48]
- DUSP5 (106545854): dual specificity protein phosphatase [K04459; EC 3.1.3.16, 3.1.3.48]
- DUSP8 (106549897): dual specificity protein phosphatase [K04459; EC 3.1.3.16, 3.1.3.48]
- DUSP4 (106550409): dual specificity protein phosphatase [K04459; EC 3.1.3.16, 3.1.3.48]
- DUSP16 (106555373): dual specificity protein phosphatase [K04459; EC 3.1.3.16, 3.1.3.48]
- CAMK2G (106544195): calcium/calmodulin-dependent protein kinase type II subunit gamma isoform X1 [K04515; EC 2.7.11.17]
- CAMK2B (106547696): calcium/calmodulin-dependent protein kinase type II subunit beta [K04515; EC 2.7.11.17]
- CAMK2A (106547763): calcium/calmodulin-dependent protein kinase type II subunit alpha [K04515; EC 2.7.11.17]
- CAMK2D (106557171): calcium\/calmodulin-dependent protein kinase type II delta chain [K04515; EC 2.7.11.17]
- LRP1 (106538812): prolow-density lipoprotein receptor-related protein 1 [K04550]
- SPHK2 (106538472): sphingosine kinase [K04718; EC 2.7.1.91]
- SPHK1 (106544340): sphingosine kinase [K04718; EC 2.7.1.91]
- EPOR (106537750): erythropoietin receptor [K05079]
- AXL (106552778): tyrosine-protein kinase receptor UFO-like [K05115; EC 2.7.10.1]
- TYRO3 (106539956): tyrosine-protein kinase receptor TYRO3-like [K05116; EC 2.7.10.1]
- MERTK (106538003): tyrosine-protein kinase Mer isoform X1 [K05117; EC 2.7.10.1]
- EPO (106542214): erythropoietin [K05437]
- IL10 (106541017): interleukin-10 [K05443]
- GAS6 (106539183): growth arrest-specific 6 [K05464]
- CX3CL1 (106540593): C-X3-C motif chemokine 1 [K05508]
- ABCA1 (106544862): ATP-binding cassette, subfamily A (ABC1), member 1 [K05641]
- PTPN6 (106552603): tyrosine-protein phosphatase non-receptor type 6 [K05697; EC 3.1.3.48]
- BCAR1 (106539030): breast cancer anti-estrogen resistance protein 1 [K05726]
- ATP2A1 (106546584): P-type Ca2+ transporter type 2A [K05853; EC 7.2.2.10]
- 106554675: P-type Ca2+ transporter type 2A [K05853; EC 7.2.2.10]
- CREB1 (106549740): cyclic AMP-responsive element-binding protein 1-like [K05870]
- PLA2G15 (106539385): group XV phospholipase A2 [K06129; EC 3.1.1.5]
- CD47 (106544690): leukocyte surface antigen CD47 [K06266]
- PECAM1 (106553865): platelet endothelial cell adhesion molecule-like [K06471]
- ITGAV (106552079): integrin alpha-V [K06487]
- ITGB3 (106548113): integrin beta-3 [K06493]
- BSG (106548330): basigin [K06535]
- 106546594: tyrosine-protein phosphatase non-receptor type substrate 1-like isoform X1 [K06551]
- 106554146: signal-regulatory protein beta-1 isoform 3-like [K06551]
- 106556100: signal-regulatory protein beta-1 isoform 3-like [K06551]
- ITGB5 (106546931): integrin beta-5 isoform X1 [K06588]
- ADAM10 (106542883): disintegrin and metalloproteinase domain-containing protein 10 isoform X1 [K06704; EC 3.4.24.81]
- PTPN11 (106539364): tyrosine-protein phosphatase non-receptor type 11 [K07293; EC 3.1.3.48]
- 106556002: tyrosine-protein phosphatase non-receptor type 11 [K07293; EC 3.1.3.48]
- SLC2A1 (106552972): MFS transporter, SP family, solute carrier family 2 (facilitated glucose transporter), member 1 [K07299]
- RAB14 (106553528): ras-related protein Rab-14 [K07881]
- RAB5A (106537670): ras-related protein Rab-5A [K07887]
- RAB5C (106541156): ras-related protein Rab-5C [K07889]
- RAB9A (106543644): ras-related protein Rab-9A [K07897; EC 3.6.5.2]
- RAB7A (106546754): ras-related protein Rab-7a [K07897; EC 3.6.5.2]
- RAB7B (106539373): Ras-related protein Rab-7B [K07898]
- 106546453: calreticulin-like isoform X1 [K08057]
- CALR (106550792): calreticulin [K08057]
- SLC16A1 (106538275): monocarboxylate transporter 1-like [K08179]
- HIF1A (106551842): hypoxia-inducible factor 1-alpha [K08268]
- GPR132 (106538227): G protein-coupled receptor 132 [K08426]
- RXRA (106549135): retinoic acid receptor RXR-alpha isoform X1 [K08524]
- PPARG (106542303): peroxisome proliferator-activated receptor gamma [K08530]
- NR1H2 (106548032): oxysterols receptor LXR-beta [K08535]
- NR1H3 (106552441): oxysterols receptor LXR-alpha [K08536]
- 106542097: carnitine O-palmitoyltransferase 1, liver isoform-like [K08765; EC 2.3.1.21]
- CPT1A (106548161): carnitine O-palmitoyltransferase 1, liver isoform isoform X1 [K08765; EC 2.3.1.21]
- CPT1C (106548300): carnitine O-palmitoyltransferase 1, brain isoform isoform X1 [K08765; EC 2.3.1.21]
- ARNT (106546303): aryl hydrocarbon receptor nuclear translocator isoform X1 [K09097]
- PBX1 (106556047): pre-B-cell leukemia transcription factor 1 isoform X1 [K09355]
- CEBPB (106553333): CCAAT/enhancer-binding protein beta [K10048]
- CH25H (106548506): cholesterol 25-hydroxylase [K10223; EC 1.14.99.38]
- SIRT1 (106539436): NAD-dependent protein deacetylase sirtuin-1 isoform X1 [K11411; EC 2.3.1.286]
- PTGS2 (106542642): prostaglandin-endoperoxide synthase 2 [K11987; EC 1.14.99.1]
- ELMO1 (106539276): engulfment and cell motility protein 1 [K12366]
- SGK1 (106555854): serine\/threonine-protein kinase Sgk1 isoform X1 [K13302; EC 2.7.11.1]
- TGFB1 (106551445): transforming growth factor beta-1 [K13375]
- DOCK1 (106544801): dedicator of cytokinesis protein 1 [K13708]
- ATP8A1 (106543485): phospholipid-transporting ATPase IA [K14802; EC 7.6.2.1]
- ATP8A2 (106554038): phospholipid-transporting ATPase IB [K14802; EC 7.6.2.1]
- THBS1 (106542050): thrombospondin-1 [K16857]
- NFATC2 (106542263): nuclear factor of activated T-cells, cytoplasmic 2 isoform X1 [K17332]
- NFATC3 (106547095): nuclear factor of activated T-cells, cytoplasmic 3-like [K17333]
- DNMT3A (106550083): DNA (cytosine-5)-methyltransferase 3 [K17398; EC 2.1.1.37]
- STAB2 (106557047): stabilin-2 [K19013]
- STAB1 (106549192): stabilin-1 [K19020]
- ANO5 (106552627): anoctamin-5 [K19480]
- ANO4 (106547519): anoctamin-4 [K19499]
- ANO6 (106540989): anoctamin-6 [K19500]
- 106552282: anoctamin-7 [K19501]
- ANO7 (106557374): anoctamin-7 [K19501]
- ANO9 (106552078): anoctamin-9 [K19503]
- 106556987: carnitine O-palmitoyltransferase 1, muscle isoform-like [K19523; EC 2.3.1.21]
- CPT1B (106556999): carnitine O-palmitoyltransferase 1, muscle isoform-like [K19523; EC 2.3.1.21]
- TGFBRAP1 (106549327): vacuolar protein sorting-associated protein 3 [K20177]
- VPS8 (106540164): vacuolar protein sorting-associated protein 8 [K20178]
- VPS11 (106540644): vacuolar protein sorting-associated protein 11 [K20179]
- VPS16 (106554565): vacuolar protein sorting-associated protein 16 [K20180]
- VPS18 (106544899): vacuolar protein sorting-associated protein 18 [K20181]
- VPS33A (106551342): vacuolar protein sorting-associated protein 33A [K20182]
- VPS39 (106547748): Vam6/Vps39-like protein vacuolar protein sorting-associated protein 39 [K20183]
- VPS41 (106538590): vacuolar protein sorting-associated protein 41 [K20184]
- VPS41 (106542945): vacuolar protein sorting-associated protein 41 [K20184]
- GULP1 (106556161): PTB domain-containing engulfment adapter protein 1 [K23285]
- SLC66A1L (106541646): solute carrier family 66 (lysosomal lysine-arginine transporter), member 1 [K23678]
- SLC66A1 (106546618): solute carrier family 66 (lysosomal lysine-arginine transporter), member 1 [K23678]
- MEGF11 (106537833): multiple epidermal growth factor-like domains protein 10/11 [K24068]
- MEGF10 (106544347): multiple epidermal growth factor-like domains protein 10/11 [K24068]
- SCARF1 (106543385): scavenger receptor class F member 1 [K24318]
- XKR4 (106537752): XK-related protein 4/6/7 [K26811]
- XKR7 (106541056): XK-related protein 4/6/7 [K26811]
- XKR6 (106553226): XK-related protein 4/6/7 [K26811]
- XKR9 (106543698): XK-related protein 9 [K26814]
- ATP11A (106544639): phospholipid-transporting ATPase [K26934; EC 7.6.2.1]
- ATP11B (106552391): phospholipid-transporting ATPase [K26934; EC 7.6.2.1]
- CDC50B (106547103): cell cycle control protein 50 [K26935]
- CDC50A (106554271): cell cycle control protein 50 [K26935]
